# Carbapenem biosynthesis - Spirosoma endbachense
KEGG pathway senf00332
Organism: Spirosoma endbachense (Prokaryotes > Bacteria > Bacteroidota > Spirosoma)
Projected from a reference pathway through KEGG orthologs, so not all of it need apply to this organism.
Class: Metabolism > Biosynthesis of other secondary metabolites

Carbapenems are broad-spectrum beta-lactam antibiotics, which are often considered as the antibiotics of last resort. A naturally occurring carbapenem, thienamycin, was first discovered in Streptomyces cattleya. This diagram shows how a simple carbapenem, carbapenem-3-carboxylate, is synthesized from malonyl-CoA and pyrroline-5-carboxylate. For structurally complex carbapenems, such as thienamycin, olivanic acid, epi-thienamycin and carbapenems of the OA-6129 group, uncertainty remains about the mechanism and timing for the inversion of the C-5 carbapenam bridgehead, the desaturation of the C-2/C-3 bond and the attachment of the C-2 and C-6 side chains.

## Reactions
* L-Glutamate => L-Glutamyl 5-phosphate. ATP + L-Glutamate <=> ADP + L-Glutamyl 5-phosphate (R00239, EC 2.7.2.11). Catalysed by glutamate 5-kinase: proB (GJR95_13200).
* L-Glutamyl 5-phosphate => L-Glutamate 5-semialdehyde. L-Glutamate 5-semialdehyde + Orthophosphate + NADP+ <=> L-Glutamyl 5-phosphate + NADPH + H+ (R03313, EC 1.2.1.41). Catalysed by glutamate-5-semialdehyde dehydrogenase: GJR95_13205.
